Organism: Schizosaccharomyces pombe

Inferred computationally, by protein orthology, from the curated human pathway; names of forms and residue numbers follow that pathway's proteins.

Steps (the source gives no order):

Step 1: SUMOylation of NOP58 with SUMO1
Equation: NOP58 + 2 SUMO1:C93-UBE2I => monoSUMO1-K467,K497-NOP58 + 2 hus5
Location: nucleoplasm
Enzyme or catalyst: SUMO1:C93-UBE2I, SUMO transferase activity (active unit: hus5)
Where:
  SUMO1:C93-UBE2I = complex of SUMO1-C93-UBE2I (hus5), Homologues of UBE2I-G97-SUMO1
  SUMO1-C93-UBE2I (hus5): with S-(glycyl)-L-cysteine (Cys-Gly) at 93
  Homologues of UBE2I-G97-SUMO1 = any of UBE2I-G97-SUMO1 (pmt3), UBE2I-G97-SUMO1 (rad60)
  UBE2I-G97-SUMO1 (pmt3): with S-(glycyl)-L-cysteine (Cys-Gly) at 97
  UBE2I-G97-SUMO1 (rad60): with S-(glycyl)-L-cysteine (Cys-Gly) at 97
  monoSUMO1-K467,K497-NOP58: with sumoylated lysine at 467, sumoylated lysine at 497
References, PMID: 12196509, 21647297, 20797632, 25114211, 19596686
Follows, from another pathway: Transfer of SUMO1 from E1 to UBE2I (UBC9)

Step 2: RANBP2 (NUP358) SUMOylates HNRNPC with SUMO1
Equation: SUMO1:C93-UBE2I + HNRNPC (SPAC3H8.09c) => hus5 + SUMO1-K250-HNRNPC (SPAC3H8.09c)
Location: nucleoplasm
Enzyme or catalyst: Nuclear Pore Complex (NPC) [nuclear envelope], SUMO transferase activity (active unit: sbp1)
Where:
  SUMO1-K250-HNRNPC (SPAC3H8.09c): with sumoylated lysine at 250
  Nuclear Pore Complex (NPC) = complex of 8 sbp1, 16 seh1, 16 amo1, 8 Ghost homologue of NUP153, 8 nup189(1-863), 32 Nup93 complex, 16 Ghost homologue of NUP210, 16 nup184, 48 RAE1, 8 Ghost homologue of AAAS, 32 Nup107-160 complex, 32 cut11, 32 nup82, 8 Ghost homologue of NUP214, 32 nup61, 16 alm1, 16 Ghost homologue of POM121, 32 Nup62 Complex
  Nup93 complex = complex of mug87, nup40, nup186, NUP155 (SPAC890.06)
  Nup107-160 complex = complex of SEC13, nup120, seh1, nup189(1-880), NUP43 (SPAC1A6.02), NUP107, NUP37 (SPAC4F10.18), nup131, NUP85
  Nup62 Complex = complex of nsp1, nup44, nup45
References, PMID: 15082759
Follows, from another pathway: Transfer of SUMO1 from E1 to UBE2I (UBC9)

Participating genes (29): SPAC1A6.02, SPAC3H8.09c, SPAC4F10.18, SPAC890.06, alm1, amo1, cut11, hus5, mug87, nop58, nsp1, nup107, nup120, nup131, nup184, nup186, nup189, nup40, nup44, nup45, nup61, nup82, nup85, pmt3, rad60, rae1, sbp1, sec13, seh1

These steps make up the pathway: SUMOylation of RNA binding proteins
Reactome R-SPO-4570464

Parent pathway: SUMO E3 ligases SUMOylate target proteins

References, PMID: 15161980, 23979992